A KEGG organism pathway
Organism: Carex rostrata (bottle sedge) (Eukaryotes > Plants > Monocots > Sedge family)
The steps and any description are KEGG's general ones. This genome's genes are matched to them by orthology.
Only part of this genome's gene assignments is listed here.

[Reactions]
  Dihydroceramide => N-Acylsphingosine. Dihydroceramide + 2 Ferrocytochrome b5 + Oxygen + 2 H+ <=> N-Acylsphingosine + 2 Ferricytochrome b5 + 2 H2O (R06519, EC 1.14.19.17). Catalysed by sphingolipid 4-desaturase/C4-monooxygenase: DES-1-LIKE (144561379).
  Sphingosine => Sphingosine 1-phosphate. Sphingosine + ATP <=> Sphingosine 1-phosphate + ADP (R01926, EC 2.7.1.91). Catalysed by sphingosine kinase: 144544328, SPHK1 (144552830).
  Sphinganine => Sphinganine 1-phosphate. ATP + Sphinganine <=> ADP + Sphinganine 1-phosphate (R02976, EC 2.7.1.91). Catalysed by sphingosine kinase: 144544328, SPHK1.

This pathway is Sphingolipid metabolism - Carex rostrata (bottle sedge).
KEGG pathway crot00600
Class: Metabolism > Lipid metabolism
